L-rhamnose metabolism in Acerihabitans arboris

Class: Carbohydrate metabolism. Proteins placed by automatic annotation (unreviewed entries).

Member: L-rhamnose mutarotase (EC 5.1.3.32). Genes: rhaM (GRH90_15835, A0A845SNP4)
  alpha-L-rhamnose = beta-L-rhamnose [RHEA:25584]
